Triacylglycerol biosynthesis in Blastomonas ursincola

Class: Glycerolipid metabolism. Proteins placed by automatic annotation (unreviewed entries).

Member: diacylglycerol O-acyltransferase (EC 2.3.1.20). Genes: FG486_00375 (A0A7V8RAA9)
  an acyl-CoA + a 1,2-diacyl-sn-glycerol = a triacyl-sn-glycerol + CoA [RHEA:10868]
